# Protein modification > phosphorylation > protein aspartate phosphatase superfamily > FCP phosphatase families

Organism: Chenopodium quinoa
Source: MapMan bin assignment (MapMan store resource 546)

Protein modification > phosphorylation > protein aspartate phosphatase superfamily > FCP phosphatase families > subcluster B phosphatase (4):
aur62005618-ra aur62024112-ra aur62027556-ra aur62035800-ra

Protein modification > phosphorylation > protein aspartate phosphatase superfamily > FCP phosphatase families > subcluster D phosphatase (2):
aur62039496-ra, aur62041803-ra

Protein modification > phosphorylation > protein aspartate phosphatase superfamily > FCP phosphatase families > subcluster E phosphatase (2):
- aur62012254-ra
- aur62022887-ra

Protein modification > phosphorylation > protein aspartate phosphatase superfamily > FCP phosphatase families > subcluster G phosphatase (4):
- aur62002662-ra
- aur62042758-ra
- aur62029099-ra
- aur62015014-ra

Protein modification > phosphorylation > protein aspartate phosphatase superfamily > FCP phosphatase families > subcluster H/CPL1-2 phosphatase (3):
aur62043096-ra, aur62014788-ra, aur62016975-ra

Protein modification > phosphorylation > protein aspartate phosphatase superfamily > FCP phosphatase families > subcluster H/CPL3-4 phosphatase (15):
aur62041425-ra, aur62016253-ra, aur62016941-ra, aur62015372-ra, aur62030896-ra, aur62033573-ra, aur62014762-ra, aur62028854-ra, aur62019671-ra, aur62033703-ra, aur62016403-ra, aur62005701-ra, aur62042619-ra, aur62016400-ra, aur62005899-ra

Protein modification > phosphorylation > protein aspartate phosphatase superfamily > FCP phosphatase families > subcluster I phosphatase (9):
aur62033594-ra, aur62037888-ra, aur62037887-ra, aur62033596-ra, aur62008554-ra, aur62039645-ra, aur62021537-ra, aur62030089-ra, aur62038217-ra

Protein modification > phosphorylation > protein aspartate phosphatase superfamily > FCP phosphatase families > subcluster J phosphatase (1):
- aur62041110-ra

Identifier: 18.4.26.1
Parent bin: Protein modification > phosphorylation > protein aspartate phosphatase superfamily
Child terms with annotated genes: Protein modification > phosphorylation > protein aspartate phosphatase superfamily > FCP phosphatase families > subcluster B phosphatase (4); Protein modification > phosphorylation > protein aspartate phosphatase superfamily > FCP phosphatase families > subcluster D phosphatase (2); Protein modification > phosphorylation > protein aspartate phosphatase superfamily > FCP phosphatase families > subcluster E phosphatase (2); Protein modification > phosphorylation > protein aspartate phosphatase superfamily > FCP phosphatase families > subcluster G phosphatase (4); Protein modification > phosphorylation > protein aspartate phosphatase superfamily > FCP phosphatase families > subcluster H/CPL1-2 phosphatase (3); Protein modification > phosphorylation > protein aspartate phosphatase superfamily > FCP phosphatase families > subcluster H/CPL3-4 phosphatase (15); Protein modification > phosphorylation > protein aspartate phosphatase superfamily > FCP phosphatase families > subcluster I phosphatase (9); Protein modification > phosphorylation > protein aspartate phosphatase superfamily > FCP phosphatase families > subcluster J phosphatase (1)
